Cell cycle organisation > DNA replication > initiation > GINS DNA replication fork maintenance complex
Daucus carota, MapMan bin assignment (PLAZA 5.0)

Identifier: 13.2.2.5
Parent bin: Cell cycle organisation > DNA replication > initiation
Child terms with annotated genes: Cell cycle organisation > DNA replication > initiation > GINS DNA replication fork maintenance complex > component PSF1 (1); Cell cycle organisation > DNA replication > initiation > GINS DNA replication fork maintenance complex > component PSF2 (1); Cell cycle organisation > DNA replication > initiation > GINS DNA replication fork maintenance complex > component PSF3 (2); Cell cycle organisation > DNA replication > initiation > GINS DNA replication fork maintenance complex > component SLD5 (1)

Cell cycle organisation > DNA replication > initiation > GINS DNA replication fork maintenance complex > component PSF1 (1):
DCAR_025488

Cell cycle organisation > DNA replication > initiation > GINS DNA replication fork maintenance complex > component PSF2 (1):
DCAR_011703

Cell cycle organisation > DNA replication > initiation > GINS DNA replication fork maintenance complex > component PSF3 (2):
DCAR_026757, DCAR_023625

Cell cycle organisation > DNA replication > initiation > GINS DNA replication fork maintenance complex > component SLD5 (1):
DCAR_030461
